Pathway: Phenazine biosynthesis - Neptunomonas concharum
KEGG pathway ncu00405
Organism: Neptunomonas concharum (Prokaryotes > Bacteria > other Gammaproteobacteria > Neptunomonas)
Derived from the reference map by orthology, which does not show that the pathway is active here.
Class: Metabolism > Biosynthesis of other secondary metabolites

Reactions
* (5S,6S)-6-Amino-5-hydroxycyclohexa-1,3-diene-1-carboxylate <=> (1R,6S)-6-Amino-5-oxocyclohex-2-ene-1-carboxylate (R09707, EC 5.3.3.17). Catalysed by trans-2,3-dihydro-3-hydroxyanthranilate isomerase: F0U83_10320.
* Chorismate => Anthranilate. Chorismate + L-Glutamine <=> Anthranilate + Pyruvate + L-Glutamate (R00986, EC 4.1.3.27). Catalysed by anthranilate synthase component I: F0U83_02600; anthranilate synthase component II: F0U83_02605, F0U83_03865.
